Pathway: RNA polymerase - Bombiscardovia apis
KEGG pathway bapk03020
Organism: Bombiscardovia apis (Prokaryotes > Bacteria > Actinomycetota > Bombiscardovia)
The steps and any description are KEGG's general ones. This genome's genes are matched to them by orthology.
Only part of this genome's gene assignments is listed here.
Class: Genetic Information Processing > Transcription

Genes
- rpoA (KIMH_12420): DNA-directed RNA polymerase subunit alpha [K03040; EC 2.7.7.6]
- rpoB (KIMH_03830): DNA-directed RNA polymerase subunit beta [K03043; EC 2.7.7.6]
- rpoC (KIMH_03840): DNA-directed RNA polymerase subunit beta' [K03046; EC 2.7.7.6]
- rpoZ (KIMH_10540): DNA-directed RNA polymerase subunit omega [K03060; EC 2.7.7.6]
